L-methionine biosynthesis via de novo pathway in Massilia polaris

Class: Amino-acid biosynthesis. Proteins placed by automatic annotation (unreviewed entries).

Sub-pathway: L-homoserine from L-aspartate
Step 1 of 3: aspartate kinase (EC 2.7.2.4). Genes: HHL21_07940 (A0A848HQY3)
  L-aspartate + ATP = 4-phospho-L-aspartate + ADP [RHEA:23776]
Step 2 of 3: aspartate-semialdehyde dehydrogenase (EC 1.2.1.11). Genes: asd (HHL21_14995, A0A848HUI0)
  L-aspartate 4-semialdehyde + phosphate + NADP(+) = 4-phospho-L-aspartate + NADPH + H(+) [RHEA:24284]

Sub-pathway: L-methionine from L-homocysteine (MetE route)
Step 1 of 1: 5-methyltetrahydropteroyltriglutamate--homocysteine S-methyltransferase (EC 2.1.1.14). Genes: metE (HHL21_15755, A0A848HT80)
  5-methyltetrahydropteroyltri-L-glutamate + L-homocysteine = tetrahydropteroyltri-L-glutamate + L-methionine [RHEA:21196]

Sub-pathway: L-methionine from L-homocysteine (MetH route)
Step 1 of 1: methionine synthase (EC 2.1.1.13). Genes: metH (HHL21_19495, A0A848HT58)
  (6S)-5-methyl-5,6,7,8-tetrahydrofolate + L-homocysteine = (6S)-5,6,7,8-tetrahydrofolate + L-methionine [RHEA:11172]

Sub-pathway: O-succinyl-L-homoserine from L-homoserine
Step 1 of 1: homoserine O-succinyltransferase (EC 2.3.1.46). Genes: metXS (HHL21_19655, A0A848HU91)
  L-homoserine + succinyl-CoA = O-succinyl-L-homoserine + CoA [RHEA:22008]

Not placed at a step:
Other members. Genes: HHL21_14830 (A0A848HKD4)
